MapMan bin: Protein biosynthesis > organelle machinery > plastidial ribosome > large ribosomal subunit proteome > component psRPL4
Species: Magnolia biondii
Database: MapMan bin assignment (PLAZA 5.0)
Identifier: 17.7.2.1.4
Parent bin: Protein biosynthesis > organelle machinery > plastidial ribosome > large ribosomal subunit proteome

Genes assigned to this bin (1):
- MBI05_g03471_MAGBIO
